Organism: Helianthus annuus
Source: MapMan bin assignment (PLAZA 5.0)

SCC2-SCC4 adherin complex (2):
HanXRQChr17g0546541, HanXRQChr11g0338241

Adherin-recruiting kinase (1):
HanXRQChr13g0418201

MapMan bin: Cell cycle organisation > mitosis and meiosis > sister chromatid separation > cohesin loading
Identifier: 13.3.4.2
Parent bin: Cell cycle organisation > mitosis and meiosis > sister chromatid separation
Child terms with annotated genes: Cell cycle organisation > mitosis and meiosis > sister chromatid separation > cohesin loading > SCC2-SCC4 adherin complex (2); Cell cycle organisation > mitosis and meiosis > sister chromatid separation > cohesin loading > adherin-recruiting kinase (CDC7) (1)
